UDP-N-acetyl-alpha-D-glucosamine biosynthesis in Rhipidura dahli

Class: Nucleotide-sugar biosynthesis. Proteins placed by automatic annotation (unreviewed entries).

Sub-pathway: N-acetyl-alpha-D-glucosamine 1-phosphate from alpha-D-glucosamine 6-phosphate (route I)
Step 1 of 2: glucosamine-phosphate N-acetyltransferase (EC 2.3.1.4). Genes: Gnpnat1 (RHIDAH_R07095, A0A7K9WM59)
  D-glucosamine 6-phosphate + acetyl-CoA = N-acetyl-D-glucosamine 6-phosphate + CoA + H(+) [RHEA:10292]
Step 2 of 2: phosphoacetylglucosamine mutase (EC 5.4.2.3). Genes: Pgm3 (RHIDAH_R14578, A0A7K9WG51)
  N-acetyl-alpha-D-glucosamine 1-phosphate = N-acetyl-D-glucosamine 6-phosphate [RHEA:23804]

Sub-pathway: alpha-D-glucosamine 6-phosphate from D-fructose 6-phosphate
Step 1 of 1: glutamine--fructose-6-phosphate transaminase (isomerizing) (EC 2.6.1.16). Genes: Gfpt1 (RHIDAH_R09619, A0A7K9W085), Gfpt2 (RHIDAH_R03532, A0A7K9W426)
  D-fructose 6-phosphate + L-glutamine = D-glucosamine 6-phosphate + L-glutamate [RHEA:13237]
